A KEGG organism pathway
Organism: Luteibacter aegosomatissinici (Prokaryotes > Bacteria > other Gammaproteobacteria > Luteibacter)
Projected from a reference pathway through KEGG orthologs, so not all of it need apply to this organism.
Only part of this genome's gene assignments is listed here.

Genes:
* htpG (L2Y97_06690): molecular chaperone HtpG [K04079]

Name of this pathway: Protein processing in endoplasmic reticulum - Luteibacter aegosomatissinici
KEGG pathway laeo04141
Class: Genetic Information Processing > Folding, sorting and degradation
